Organism: Setaria italica
Source: MapMan bin assignment (PLAZA 5.0)

Genes assigned to this bin (1):
- Seita.9G508900

MapMan bin: Cellular respiration > oxidative phosphorylation > NADH dehydrogenase complex > non-core modules > alpha subcomplex > component NDUFA13
Identifier: 2.4.1.4.1.10
Parent bin: Cellular respiration > oxidative phosphorylation > NADH dehydrogenase complex > non-core modules > alpha subcomplex
